Organism: [Bacillus] enclensis. Proteins placed by automatic annotation (unreviewed entries).

Member: glycerol-3-phosphate dehydrogenase [NAD(P)(+)] (EC 1.1.1.94); glycerol-3-phosphate dehydrogenase (NAD(+)) (EC 1.1.1.8). Genes: gpsA (GA0061094_3406, A0A0V8HD35), gpsA (GA0061094_0903, A0A0V8HLD0)
  sn-glycerol 3-phosphate + NAD(+) = dihydroxyacetone phosphate + NADH + H(+) [RHEA:11092]
  sn-glycerol 3-phosphate + NADP(+) = dihydroxyacetone phosphate + NADPH + H(+) [RHEA:11096]
Member: heptaprenylglyceryl phosphate synthase (EC 2.5.1.n9). Genes: pcrB (GA0061094_3113, A0A0V8HHL7)
  sn-glycerol 1-phosphate + all-trans-heptaprenyl diphosphate = 3-heptaprenyl-sn-glycero-1-phosphate + diphosphate [RHEA:33495]

Pathway: glycerophospholipid metabolism (membrane lipid metabolism) in [Bacillus] enclensis.
